# Protein biosynthesis > organelle machinery > plastidial ribosome

Organism: Schrenkiella parvula
Source: MapMan bin assignment (PLAZA 5.0)

Protein biosynthesis > organelle machinery > plastidial ribosome > large ribosomal subunit proteome (27):
Sp1g03290 Sp1g04040 Sp1g06070 Sp1g25010 Sp1g28010 Sp1g35300 Sp2g11990 Sp2g15160 Sp2g16890 Sp2g28320 Sp3g10560 Sp4g02990 Sp4g15790 Sp4g25160 Sp5g00070 Sp5g05680 Sp5g08190 Sp5g16320 Sp5g30490 Sp5g33720 Sp6g00830 Sp6g16570 Sp6g26380 Sp6g30510 Sp7g00970
Sp7g16600 SpUn0024_0100

Protein biosynthesis > organelle machinery > plastidial ribosome > small ribosomal subunit proteome (15):
Sp5g23700, Sp4g16190, Sp2g00240, Sp4g20460, Sp6g28360, Sp2g26420, Sp2g16270, Sp2g12850, Sp5g10130, Sp5g32920, Sp5g30110, Sp2g19940, Sp3g11290, Sp6g29730, Sp3g13400

Protein biosynthesis > organelle machinery > plastidial ribosome > plastidial ribosome-associated proteins (8):
Sp6g29140, Sp6g02820, Sp5g22430, Sp2g22850, Sp5g22410, Sp7g32510, Sp3g30580, Sp4g30040

Identifier: 17.7.2
Parent bin: Protein biosynthesis > organelle machinery
Child terms with annotated genes: Protein biosynthesis > organelle machinery > plastidial ribosome > large ribosomal subunit proteome (27); Protein biosynthesis > organelle machinery > plastidial ribosome > small ribosomal subunit proteome (15); Protein biosynthesis > organelle machinery > plastidial ribosome > plastidial ribosome-associated proteins (8)
